Protein modification > phosphorylation > CMGC protein kinase superfamily > protein kinase (RCK)
Manihot esculenta, MapMan bin assignment (MapMan store resource 540)

Identifier: 18.4.3.7
Parent bin: Protein modification > phosphorylation > CMGC protein kinase superfamily

Genes assigned to this bin (3):
- LOC110601478 (cyclin-dependent kinase F-4)
- LOC110628339 (serine/threonine-protein kinase MHK)
- manes.17g007300
